Carbapenem biosynthesis - Pseudomonas parafulva
KEGG pathway ppv00332
Organism: Pseudomonas parafulva (Prokaryotes > Bacteria > other Gammaproteobacteria > Pseudomonas)
The steps and any description are KEGG's general ones. This genome's genes are matched to them by orthology.
Class: Metabolism > Biosynthesis of other secondary metabolites

Reactions
- L-Glutamate => L-Glutamyl 5-phosphate. ATP + L-Glutamate <=> ADP + L-Glutamyl 5-phosphate (R00239, EC 2.7.2.11). Catalysed by glutamate 5-kinase: NJ69_14765.
- L-Glutamyl 5-phosphate => L-Glutamate 5-semialdehyde. L-Glutamate 5-semialdehyde + Orthophosphate + NADP+ <=> L-Glutamyl 5-phosphate + NADPH + H+ (R03313, EC 1.2.1.41). Catalysed by glutamate-5-semialdehyde dehydrogenase: NJ69_15665.
